MapMan bin: RNA processing > pre-mRNA splicing > spliceosome-associated non-snRNP MOS4-associated complex (MAC) > associated components > component Bud31
Species: Trochodendron aralioides
Database: MapMan bin assignment (PLAZA 5.0)
Identifier: 16.2.5.2.9
Parent bin: RNA processing > pre-mRNA splicing > spliceosome-associated non-snRNP MOS4-associated complex (MAC) > associated components

Genes assigned to this bin (2):
- TAR636G2590
- TAR633G0358
